Organism: Marchantia polymorpha
Source: MapMan bin assignment (MapMan store resource 538)

Genes assigned to this bin (1):
- mapoly0127s0038

MapMan bin: Protein modification > acetylation > NatC N-terminal acetylase complex > catalytic component NAA30
Identifier: 18.2.3.1
Parent bin: Protein modification > acetylation > NatC N-terminal acetylase complex
